Pathway: Nucleocytoplasmic transport - Colius striatus (speckled mousebird)
KEGG pathway csti03013
Organism: Colius striatus (speckled mousebird) (Eukaryotes > Animals > Birds > other Telluraves)
The steps and any description are KEGG's general ones. This genome's genes are matched to them by orthology.
Class: Genetic Information Processing > Translation

[Genes]
- NUP42 (104562370): nucleoporin-like protein 2 [K14321]
- GLE1 (104555337): nucleoporin GLE1 [K18723]
- 104550768: ATP-dependent RNA helicase DDX19A [K18655; EC 5.6.2.7]
- RAE1 (104550463): mRNA export factor [K14298]
- NUP214 (104562021): nuclear pore complex protein Nup214 [K14317]
- NUP88 (104557631): nuclear pore complex protein Nup88 [K14318]
- RANBP2 (104553932): E3 SUMO-protein ligase RanBP2 [K12172; EC 2.3.2.-]
- RANGAP1 (104562936): ran GTPase-activating protein 1 [K14319]
- UBE2I (104551377): SUMO-conjugating enzyme UBC9 [K10577]
- SUMO1 (104551852): small ubiquitin-related modifier 1 [K12160]
- SUMO2 (104552110): small ubiquitin-related modifier 2 [K12160]
- NUP85 (104555344): nuclear pore complex protein Nup85 [K14304]
- SEC13 (104555991): protein SEC13 homolog [K14004]
- NUP107 (104561342): nuclear pore complex protein Nup107 [K14301]
- NUP133 (104549667): LOW QUALITY PROTEIN: nuclear pore complex protein Nup133 [K14300]
- SEH1L (104550625): nucleoporin SEH1 [K14299]
- NUP43 (104551502): nucleoporin Nup43 [K14305]
- NUP37 (104553489): nucleoporin Nup37 [K14302]
- AHCTF1 (104556695): protein ELYS [K25129]
- NUP58 (104550744): LOW QUALITY PROTEIN: nucleoporin p58/p45-like [K14307]
- 104551115: LOW QUALITY PROTEIN: nucleoporin p54-like [K14308]
- NUP205 (104559679): nuclear pore complex protein Nup205-like [K14310]
- NUP188 (104559724): nucleoporin NUP188 homolog [K14311]
- NUP155 (104550269): nuclear pore complex protein Nup155 [K14312]
- NUP93 (104555155): nuclear pore complex protein Nup93 [K14309]
- NUP35 (104563487): nucleoporin NUP53 [K14313]
- NDC1 (104557636): nucleoporin NDC1 [K14315]
- TMEM33 (104559598): transmembrane protein 33 [K20724]
- TPR (104562422): nucleoprotein TPR [K09291]
- NUP50 (104550727): nuclear pore complex protein Nup50 [K14295]
- NUP153 (104552863): LOW QUALITY PROTEIN: nuclear pore complex protein Nup153 [K14296]
- SENP2 (104561316): sentrin-specific protease 2-like [K03345; EC 3.4.22.68]
- KPNA1 (104549318): importin subunit alpha-5 [K23940]
- KPNA2 (104551009): importin subunit alpha-1 [K15043]
- KPNA7 (104553909): importin subunit alpha-5-like [K15043]
- KPNA3 (104550886): importin subunit alpha-4 [K23583]
- KPNA4 (104555587): importin subunit alpha-3 [K23583]
- KPNA5 (104550422): importin subunit alpha-6 isoform X1 [K15042]
- KPNA6 (104550433): importin subunit alpha-7 [K15042]
- KPNB1 (104561789): importin subunit beta-1 [K14293]
- TNPO1 (104556241): transportin-1 [K18752]
- IPO5 (104561650): importin-5 [K20222]
- IPO7 (104552745): LOW QUALITY PROTEIN: importin-7 [K20223]
- IPO8 (104557240): importin-8 [K18755]
- IPO13 (104553093): importin-13 [K25202]
- SNUPN (104556255): snurportin-1 [K13151]
- XPO1 (104550044): exportin-1 [K14290]
- CSE1L (104549634): exportin-2 [K18423]
- XPOT (104557898): exportin-T [K14288]
- XPO4 (104559385): exportin-4 [K25203]
- XPO5 (104557830): LOW QUALITY PROTEIN: exportin-5 [K14289]
- XPO6 (104554276): exportin-6 [K25204]
- XPO7 (104560316): exportin-7 [K18460]
- RANBP17 (104557306): ran-binding protein 17 [K24115]
- RAN (104556529): GTP-binding nuclear protein Ran [K07936]
- EEF1A1 (104553864): elongation factor 1-alpha 1 [K03231]
- EEF1A2 (104563321): elongation factor 1-alpha 2 [K03231]
- 104552375: phosphorylated adapter RNA export protein-like [K14291]
- NCBP1 (104550341): nuclear cap-binding protein subunit 1 [K12882]
- NCBP2 (104549117): nuclear cap-binding protein subunit 2 [K12883]
- 104555955: nuclear cap-binding protein subunit 2 [K12883]
- NMD3 (104558558): 60S ribosomal export protein NMD3 [K07562]
- RBM8A (104550503): RNA-binding protein 8A [K12876]
- MAGOH (104563949): protein mago nashi homolog [K12877]
- CASC3 (104561439): protein CASC3 [K14323]
- EIF4A3 (104550764): eukaryotic initiation factor 4A-III [K13025; EC 5.6.2.7]
- SAP18 (104555490): histone deacetylase complex subunit SAP18 [K14324]
- RNPS1 (104552848): LOW QUALITY PROTEIN: RNA-binding protein with serine-rich domain 1-like [K14325]
- PNN (104563627): pinin [K13114]
- UPF1 (104556282): regulator of nonsense transcripts 1 [K14326; EC 5.6.2.5, 5.6.2.3]
- UPF2 (104553022): regulator of nonsense transcripts 2 [K14327]
- UPF3A (104549287): regulator of nonsense transcripts 3A [K14328]
- UPF3B (104555701): regulator of nonsense transcripts 3B [K14328]
- NXT2 (104549904): NTF2-related export protein 2 [K14285]
- SRRM1 (104552723): LOW QUALITY PROTEIN: serine/arginine repetitive matrix protein 1-like [K13171]
- THOC1 (104549911): THO complex subunit 1 [K12878]
- THOC2 (104557640): THO complex subunit 2 [K12879]
- THOC7 (104551121): THO complex subunit 7 homolog [K13176]
- THOC3 (104562037): THO complex subunit 3 [K12880]
